Isopentenyl diphosphate biosynthesis via DXP pathway in Pseudonocardia cypriaca

Class: Isoprenoid biosynthesis. Proteins placed by automatic annotation (unreviewed entries).

Sub-pathway: isopentenyl diphosphate from 1-deoxy-D-xylulose 5-phosphate
Step 1 of 6: 1-deoxy-D-xylulose-5-phosphate reductoisomerase (EC 1.1.1.267). Genes: dxr (FB388_1585, A0A543GDS9)
  2-C-methyl-D-erythritol 4-phosphate + NADP(+) = 1-deoxy-D-xylulose 5-phosphate + NADPH + H(+) [RHEA:13717]
Step 3 of 6: 4-(cytidine 5'-diphospho)-2-C-methyl-D-erythritol kinase (EC 2.7.1.148). Genes: ispE (FB388_6127, A0A543FYG1)
  4-CDP-2-C-methyl-D-erythritol + ATP = 4-CDP-2-C-methyl-D-erythritol 2-phosphate + ADP + H(+) [RHEA:18437]
Step 4 of 6: 2-C-methyl-D-erythritol 2,4-cyclodiphosphate synthase (EC 4.6.1.12). Genes: ispF (FB388_7078, A0A543FP65)
  4-CDP-2-C-methyl-D-erythritol 2-phosphate = 2-C-methyl-D-erythritol 2,4-cyclic diphosphate + CMP [RHEA:23864]
Step 5 of 6: (E)-4-hydroxy-3-methylbut-2-enyl-diphosphate synthase (flavodoxin) (EC 1.17.7.3). Genes: ispG (FB388_1608, A0A543GDV1)
  (2E)-4-hydroxy-3-methylbut-2-enyl diphosphate + oxidized [flavodoxin] + H2O + 2 H(+) = 2-C-methyl-D-erythritol 2,4-cyclic diphosphate + reduced [flavodoxin] [RHEA:43604]
Step 6 of 6: 4-hydroxy-3-methylbut-2-enyl diphosphate reductase (EC 1.17.7.4). Genes: ispH (FB388_6009, A0A543FY53)
  dimethylallyl diphosphate + 2 oxidized [2Fe-2S]-[ferredoxin] + H2O = (2E)-4-hydroxy-3-methylbut-2-enyl diphosphate + 2 reduced [2Fe-2S]-[ferredoxin] + 2 H(+) [RHEA:24825]
  isopentenyl diphosphate + 2 oxidized [2Fe-2S]-[ferredoxin] + H2O = (2E)-4-hydroxy-3-methylbut-2-enyl diphosphate + 2 reduced [2Fe-2S]-[ferredoxin] + 2 H(+) [RHEA:24488]
